One subsystem of AGORA2 Lactobacillus antri DSM 16041, a genome-scale metabolic model of Lactobacillus antri DSM 16041, version 2.01: 10 reactions and 16 genes.
Reactions are grouped by the subsystem they have in other AGORA2 strains.

1. D-alanine--D-alanine ligase (EC 6.3.2.4)
   2 D-alanine + ATP => ADP + D-Alanyl-D-alanine + H+ + phosphate  (cytoplasm)
   Genes: 525309.3.peg.348

2. L-alanine dehydrogenase, EC 1.4.1.1
   L-alanine + H2O + NAD+ => H+ + NADH + Ammonium + Pyruvate  (cytoplasm)
   Genes: 525309.3.1352.peg or 525309.3.1759.peg

3. Alanine Racemase, EC 5.1.1.1
   L-alanine <=> D-alanine  (cytoplasm)
   Genes: 525309.3.2008.peg

4. Argininosuccinate Lyase, EC 4.3.2.1
   N(omega)-(L-Arginino)succinate <=> L-arginine + Fumarate  (cytoplasm)
   Genes: 525309.3.575_26.peg or 525309.3.711_25.peg

5. Argininosuccinate Synthase, EC 6.3.4.5
   L-aspartate + ATP + L-citrulline => AMP + N(omega)-(L-Arginino)succinate + H+ + Diphosphate  (cytoplasm)
   Genes: 525309.3.574_23.peg

6. Asparagine Synthase (Glutamine-Hydrolysing), EC 6.3.5.4
   L-aspartate + ATP + L-glutamine + H2O => AMP + L-asparagine + L-glutamate + H+ + Diphosphate  (cytoplasm)
   Genes: 525309.3.1243_11.peg

7. L-Asparagine Amidohydrolase / Cyanoamino Acid Metabolism / Nitrogen Metabolism Ec:3.5.1.1 Ec:3.5.1.38
   L-asparagine + H2O => L-aspartate + Ammonium  (cytoplasm)
   Genes: 525309.3.1246_16.peg

8. asparagine synthetase, EC 6.3.1.1
   L-aspartate + ATP + Ammonium => AMP + L-asparagine + H+ + Diphosphate  (cytoplasm)
   Genes: 525309.3.1252.peg

9. L-aspartate 4-carboxy-lyase (L-alanine-forming), EC 4.1.1.12
   L-aspartate + H+ <=> L-alanine + CO2  (cytoplasm)
   Genes: 525309.3.1382.peg or 525309.3.1668.peg

10. Aspartate Transaminase, EC 2.6.1.1
   2-Oxoglutarate + L-aspartate <=> L-glutamate + Oxaloacetate  (cytoplasm)
   Genes: 525309.3.1001.peg or 525309.3.1188.peg or 525309.3.1189.peg or 525309.3.1346.peg

Genes: 525309.3.peg.348, 525309.3.1352.peg, 525309.3.1759.peg, 525309.3.2008.peg, 525309.3.575_26.peg, 525309.3.711_25.peg, 525309.3.574_23.peg, 525309.3.1243_11.peg, 525309.3.1252.peg, 525309.3.1382.peg, 525309.3.1668.peg, 525309.3.1001.peg, 525309.3.1188.peg, 525309.3.1189.peg, 525309.3.1346.peg, 525309.3.1246_16.peg

Subsystem: Alanine and aspartate metabolism